Organism: Jiangella rhizosphaerae. Proteins placed by automatic annotation (unreviewed entries).

Sub-pathway: 1-deoxy-D-xylulose 5-phosphate from D-glyceraldehyde 3-phosphate and pyruvate
Step 1 of 1: 1-deoxy-D-xylulose-5-phosphate synthase (EC 2.2.1.7). Genes: dxs (DY240_06020, A0A418KV65)
  D-glyceraldehyde 3-phosphate + pyruvate + H(+) = 1-deoxy-D-xylulose 5-phosphate + CO2 [RHEA:12605]

Pathway: 1-deoxy-D-xylulose 5-phosphate biosynthesis (metabolic intermediate biosynthesis) in Jiangella rhizosphaerae.
